AMP biosynthesis via salvage pathway in Tenacibaculum pelagium

Class: Purine metabolism. Proteins placed by automatic annotation (unreviewed entries).

Sub-pathway: AMP from ADP
Step 1 of 1: adenylate kinase (EC 2.7.4.3). Genes: adk (H3Z83_05035, A0A839ANY5)
  AMP + ATP = 2 ADP [RHEA:12973]
